One subsystem of EMBL GEMs Bacillus azotoformans LMG 9581, a genome-scale metabolic model of Bacillus azotoformans LMG 9581: 3 reactions and 7 genes.
The model file names no subsystems; reactions are grouped by the subsystem or pathway that their identifiers have in BiGG, VMH, KEGG or MetaCyc, so a group may be only a fragment of its pathway.

1. FMN reductase  NADPH dependent
   FMN + H+ + Nicotinamide adenine dinucleotide phosphate - reduced -> Nicotinamide adenine dinucleotide phosphate + Flavin mononucleotide reduced  (cytosol)
   Genes: WP_003331955.1

2. NADH dehydrogenase  Menaquinone 7  no proton
   H+ + Nicotinamide adenine dinucleotide - reduced + Menaquinone 7 -> Nicotinamide adenine dinucleotide + Menaquinol 7  (cytosol)
   Genes: WP_003332010.1 or WP_003332777.1 or WP_004432163.1

3. Nitrate reductase
   2 H+ [cytosol] + Nitrate [cytosol] + Menaquinol 7 [cytosol] -> H2O [cytosol] + Nitrite [cytosol] + 2 H+ [extracellular space] + Menaquinone 7 [cytosol]
   Genes: WP_003331449.1 and WP_003331450.1 and P9E47_RS13945

Genes: WP_003331955.1, WP_003332010.1, WP_003332777.1, WP_004432163.1, WP_003331449.1, WP_003331450.1, P9E47_RS13945

Subsystem: Membrane bioenergetics